Pathway: beta-Lactam resistance - Streptomyces nigrescens
KEGG pathway snig01501
Organism: Streptomyces nigrescens (Prokaryotes > Bacteria > Actinomycetota > Streptomyces)
The steps and any description are KEGG's general ones. This genome's genes are matched to them by orthology.
Class: Human Diseases > Drug resistance: antimicrobial

## Interactions and regulation (reference wiring, genes placed by orthology)
  HEK616_37640 [penP] inhibits beta-Lactam antibiotics.
  beta-Lactam antibiotics inhibits HEK616_60010 [mrcA], HEK616_07880 [mrdA] and HEK616_14090 [ftsI].
  beta-Lactam antibiotics indirectly activates HEK616_59520 [oppA] group (HEK616_59520 [oppA], HEK616_59510 [oppB], HEK616_59500 [oppC], HEK616_59490 [oppD], HEK616_59480 [oppF]).
  beta-Lactam antibiotics activates HEK616_21510 [blaR1].
  HEK616_59520 [oppA] group indirectly activates HEK616_06060 [nagZ]/HEK616_58240 [nagZ].

## Genes
  HEK616_06060: beta-N-acetylhexosaminidase [K01207; EC 3.2.1.52]
  HEK616_58240: sugar hydrolase [K01207; EC 3.2.1.52]
  HEK616_59520: peptide ABC transporter substrate-binding protein [K15580]
  HEK616_59510: ABC transporter permease [K15581]
  HEK616_59500: peptide ABC transporter permease [K15582]
  HEK616_59490: ABC transporter ATP-binding protein [K15583]
  HEK616_59480: ABC transporter ATP-binding protein [K10823]
  HEK616_21510: membrane protein [K02172]
  HEK616_37640: serine hydrolase [K17836; EC 3.5.2.6]
  HEK616_60010: penicillin-binding protein [K05366; EC 2.4.99.28, 3.4.16.4]
  HEK616_07880: penicillin-binding protein 2 [K05515; EC 3.4.16.4]
  HEK616_14090: cell division protein [K03587; EC 3.4.16.4]
